Methionine Metabolism in secondary endosymbiont of Heteropsylla cubana
Subsystem of EMBL GEMs secondary endosymbiont of Heteropsylla cubana, a genome-scale metabolic model of secondary endosymbiont of Heteropsylla cubana. It holds 9 reactions and 2 genes.
The model file names no subsystems; reactions are grouped by the subsystem or pathway that their identifiers have in BiGG, VMH, KEGG or MetaCyc, so a group may be only a fragment of its pathway.

- S-Adenosyl-L-homocysteine + H2O <=> Adenosine + L-Homocysteine in the cytosol. Adenosylhomocysteinase (EC 3.3.1.1), no gene assigned.
- L-Homocysteine + S-Methyl-L-methionine => H+ + 2 L-Methionine in the cytosol. Homocysteine Methyltransferase (EC 2.1.1.10), no gene assigned.
- ATP + H2O + L-Methionine => S-Adenosyl-L-methionine + Phosphate + Diphosphate in the cytosol. Methionine adenosyltransferase (EC 2.5.1.6), encoded by WP_014888769.1.
- Hydrogen peroxide + L-Methionine => H2O + L-methionine-R-sulfoxide in the cytosol. Methionine oxidation 2 (spontaneous), spontaneous (no gene).
- L-methionine-R-sulfoxide + Reduced thioredoxin => H2O + L-Methionine + Oxidized thioredoxin in the cytosol. L-methionine-R-sulfoxide reductase (EC 1.8.4.14), no gene assigned.
- S-Adenosyl-L-homocysteine + H2O => Adenine + S-Ribosyl-L-homocysteine in the cytosol. S-adenosylhomocysteine nucleosidase (EC 3.2.2.9), encoded by WP_014889163.1.
- S-Ribosyl-L-homocysteine => 4,5-dihydroxy-2,3-pentanedione + L-Homocysteine in the cytosol. S-ribosylhomocysteine cleavage enzyme (EC 4.4.1.21), no gene assigned.
- 4,5-dihydroxy-2,3-pentanedione => (2R,4S)-2-methyl-2,4-dihydroxydihydrofuran-3-one in the cytosol. 4,5-dihydroxy-2,3-pentanedione cyclization (spontaneous), spontaneous (no gene).
- H2O + (2R,4S)-2-methyl-2,4-dihydroxydihydrofuran-3-one => (2R,4S)-2-methyl-2,3,3,4-tetrahydroxytetrahydrofuran in the cytosol. (2R,4S)-2-methyl-2,3,3,4-tetrahydroxytetrahydrofuran synthesis (spontaneous), spontaneous (no gene).